# ORUFI02G31200 targets (part 5 of 5)

Organism: Oryza rufipogon
Source: PlantRegMap
Method: promoter scan with the factor's binding motif, no further support

Genes with the motif in their promoter, continued:
ORUFI12G21180, ORUFI12G21270, ORUFI12G21290, ORUFI12G21300, ORUFI12G21330, ORUFI12G21340, ORUFI12G21350, ORUFI12G21360, ORUFI12G21370, ORUFI12G21380, ORUFI12G21430, ORUFI12G21440, ORUFI12G21490, ORUFI12G21540, ORUFI12G21550, ORUFI12G21560, ORUFI12G21610, ORUFI12G21620, ORUFI12G21680, ORUFI12G21710, ORUFI12G21720, ORUFI12G21760, ORUFI12G21820, ORUFI12G21960, ORUFI12G21990,
ORUFI12G22020, ORUFI12G22040, ORUFI12G22070, ORUFI12G22090, ORUFI12G22100, ORUFI12G22120, ORUFI12G22130, ORUFI12G22150, ORUFI12G22220, ORUFI12G22280, ORUFI12G22330, ORUFI12G22380, ORUFI12G22430, ORUFI12G22440, ORUFI12G22450, ORUFI12G22470, ORUFI12G22630, ORUFI12G22640
